MapMan bin: Amino acid metabolism > degradation > gamma-aminobutyrate (GABA) > succinate formation > NADP-dependent succinic semialdehyde dehydrogenase
Species: Selaginella moellendorffii
Database: MapMan bin assignment (PLAZA 5.0)
Identifier: 4.2.2.2.2
Parent bin: Amino acid metabolism > degradation > gamma-aminobutyrate (GABA) > succinate formation

Genes assigned to this bin (1):
- SMO196G0057
